Fatty acid biosynthesis in Pyrobaculum sp. 1860
Subsystem of Path2Models BMID000000141866, a genome-scale metabolic model of Pyrobaculum sp. 1860. It holds 9 reactions and 6 genes.
The model assigns no subsystems; reactions are grouped by the KEGG pathway of their KEGG reaction, so a group may be only a fragment of its pathway. Arrows are two-way because the pipeline did not curate directions.

1. R07763, EC 1.1.1.100
   H(+) + 3-Oxostearoyl-[acp] + NADPH ⇌ 3-Hydroxyoctadecanoyl-[acp] + NADP(+)  (intracellular)
   Genes: P186_RS01655 or P186_RS07945 or P186_RS10625

2. (3R)-3-Hydroxypalmitoyl-[acyl-carrier-protein]:NADP+ oxidoreductase, EC 1.1.1.100, 2.3.1.85, 2.3.1.86
   H(+) + 3-oxopalmitoyl-[acyl-carrier protein] + NADPH ⇌ (3R)-3-Hydroxypalmitoyl-[acyl-carrier protein] + NADP(+)  (intracellular)
   Genes: P186_RS01655 or P186_RS07945 or P186_RS10625

3. (3R)-3-Hydroxytetradecanoyl-[acyl-carrier-protein]:NADP+ oxidoreductase, EC 1.1.1.100, 2.3.1.85, 2.3.1.86
   H(+) + 3-Oxotetradecanoyl-[acp] + NADPH ⇌ (3R)-3-Hydroxytetradecanoyl-[acyl-carrier protein] + NADP(+)  (intracellular)
   Genes: P186_RS01655 or P186_RS07945 or P186_RS10625

4. (3R)-3-Hydroxydodecanoyl-[acyl-carrier-protein]:NADP+ oxidoreductase, EC 1.1.1.100, 2.3.1.85, 2.3.1.86
   H(+) + 3-Oxododecanoyl-[acp] + NADPH ⇌ (R)-3-Hydroxydodecanoyl-[acp] + NADP(+)  (intracellular)
   Genes: P186_RS01655 or P186_RS07945 or P186_RS10625

5. (3R)-3-Hydroxydecanoyl-[acyl-carrier-protein]:NADP+ oxidoreductase, EC 1.1.1.100, 2.3.1.85, 2.3.1.86
   H(+) + 3-Oxodecanoyl-[acp] + NADPH ⇌ (3R)-3-Hydroxydecanoyl-[acyl-carrier protein] + NADP(+)  (intracellular)
   Genes: P186_RS01655 or P186_RS07945 or P186_RS10625

6. (3R)-3-Hydroxyoctanoyl-[acyl-carrier-protein]:NADP+ oxidoreductase, EC 1.1.1.100, 2.3.1.85, 2.3.1.86
   H(+) + 3-Oxooctanoyl-[acp] + NADPH ⇌ (3R)-3-Hydroxyoctanoyl-[acyl-carrier protein] + NADP(+)  (intracellular)
   Genes: P186_RS01655 or P186_RS07945 or P186_RS10625

7. (3R)-3-Hydroxyhexanoyl-[acyl-carrier-protein]:NADP+ oxidoreductase, EC 1.1.1.100, 2.3.1.85, 2.3.1.86
   H(+) + 3-Oxohexanoyl-[acp] + NADPH ⇌ (R)-3-Hydroxyhexanoyl-[acp] + NADP(+)  (intracellular)
   Genes: P186_RS01655 or P186_RS07945 or P186_RS10625

8. (3R)-3-Hydroxybutanoyl-[acyl-carrier protein]:NADP+ oxidoreductase, EC 1.1.1.100, 2.3.1.85, 2.3.1.86
   H(+) + acetoacetyl-[acyl-carrier protein] + NADPH ⇌ NADP(+) + (3R)-3-Hydroxybutanoyl-[acyl-carrier protein]  (intracellular)
   Genes: P186_RS01655 or P186_RS07945 or P186_RS10625

9. Palmitate:CoA ligase (AMP-forming), EC 6.2.1.12, 6.2.1.3
   diphosphate(3-) + AMP + palmitoyl-CoA ⇌ palmitate + CoA + ATP  (intracellular)
   Genes: P186_RS05245 or P186_RS05290 or P186_RS12590